# Predicted complex DNAJC10-LTBP3
Organism: Homo sapiens
Complex Portal accession: CPX-14597

Components:
1. DNAJC10 (Endoplasmic reticulum disulfide reductase DNAJC10, UniProt Q8IXB1)
2. LTBP3 (Latent-transforming growth factor beta-binding protein 3, UniProt Q9NS15)

hu.MAP: huMAP3_01661.1
Evidence: machine learning method evidence used in automatic assertion (ECO:0008004)